Photosynthesis > photophosphorylation > cytochrome b6/f complex > assembly > CCS cytochrome f/c6 maturation system (system II) > assembly factor (Ccs1/CcsB)
Solanum lycopersicum, MapMan bin assignment (PLAZA 5.0)

Identifier: 1.1.2.9.2.2
Parent bin: Photosynthesis > photophosphorylation > cytochrome b6/f complex > assembly > CCS cytochrome f/c6 maturation system (system II)

Genes assigned to this bin (2):
- LOC101262460 (cytochrome c biogenesis protein-like protein)
- LOC101244041 (cytochrome c biogenesis protein CCS1, chloroplastic)
